Formaldehyde assimilation via RuMP pathway in Anoxybacillus kestanbolensis

Class: One-carbon metabolism. Proteins placed by automatic annotation (unreviewed entries).

Sub-pathway: D-fructose 6-phosphate from D-ribulose 5-phosphate and formaldehyde
Step 1 of 2: 3-hexulose-6-phosphate synthase (EC 4.1.2.43). Genes: BO219_13795 (A0A1V3FEE0)
  D-ribulose 5-phosphate + formaldehyde = D-arabino-hex-3-ulose 6-phosphate [RHEA:25201]
